Organism: Zobellia galactanivorans. Proteins placed by automatic annotation (unreviewed entries).

Member: beta-ketoacyl-[acyl-carrier-protein] synthase III (EC 2.3.1.180). Genes: fabH (zobellia_1608, G0L4E7), fabH (zobellia_604, G0L9L7)
  malonyl-[ACP] + acetyl-CoA + H(+) = 3-oxobutanoyl-[ACP] + CO2 + CoA [RHEA:12080]
Member: 3-oxoacyl-[acyl-carrier-protein] reductase (EC 1.1.1.100). Genes: fabG1 (zobellia_4521, G0L446)
  a (3R)-hydroxyacyl-[ACP] + NADP(+) = a 3-oxoacyl-[ACP] + NADPH + H(+) [RHEA:17397]
Member: beta-ketoacyl-[acyl-carrier-protein] synthase I (EC 2.3.1.41); beta-ketoacyl-[acyl-carrier-protein] synthase II (EC 2.3.1.179). Genes: fabB2 (zobellia_1591, G0L4D7), fabB6 (zobellia_4213, G0L7W9)
  a fatty acyl-[ACP] + malonyl-[ACP] + H(+) = a 3-oxoacyl-[ACP] + holo-[ACP] + CO2 [RHEA:22836]
  (9Z)-hexadecenoyl-[ACP] + malonyl-[ACP] + H(+) = 3-oxo-(11Z)-octadecenoyl-[ACP] + holo-[ACP] + CO2 [RHEA:55040]
Other members. Genes: accB (zobellia_1607, G0L4E6), acpP (zobellia_1590, G0LAX6), acpP3 (zobellia_2077, G0LBK1)

Pathway: fatty acid biosynthesis (lipid metabolism) in Zobellia galactanivorans.
